MapMan bin: Cell cycle organisation > cytokinesis > cell-plate formation > SNARE cell-plate vesicle fusion complex
Species: Carica papaya
Database: MapMan bin assignment (PLAZA 5.0)
Identifier: 13.4.2.3
Parent bin: Cell cycle organisation > cytokinesis > cell-plate formation
Child terms with annotated genes: Cell cycle organisation > cytokinesis > cell-plate formation > SNARE cell-plate vesicle fusion complex > Qb-SNARE component NPSN11 (1); Cell cycle organisation > cytokinesis > cell-plate formation > SNARE cell-plate vesicle fusion complex > Qc-SNARE component SYP71 (4); Cell cycle organisation > cytokinesis > cell-plate formation > SNARE cell-plate vesicle fusion complex > R-SNARE component VAMP721/VAMP722 (2)

Cell cycle organisation > cytokinesis > cell-plate formation > SNARE cell-plate vesicle fusion complex > Qb-SNARE component NPSN11 (1):
- Cpa.g.sc76.5

Cell cycle organisation > cytokinesis > cell-plate formation > SNARE cell-plate vesicle fusion complex > Qc-SNARE component SYP71 (4):
Cpa.g.sc11.34, Cpa.g.sc3726.1, Cpa.g.sc435.2, Cpa.g.sc45.54

Cell cycle organisation > cytokinesis > cell-plate formation > SNARE cell-plate vesicle fusion complex > R-SNARE component VAMP721/VAMP722 (2):
- Cpa.g.sc59.108
- Cpa.g.sc8.171
